Pantothenate/CoA biosynthesis in Thaumasiovibrio subtropicus C4V358

Genome GCF_019703835.1 (Gammaproteobacteria); 7 of 13 orthologous groups present.

- PanB, Ketopantoate hydroxymethyltransferase (COG0413; EC 2.1.2.11): TSUB_RS13810 (WP_087022075.1, 263 aa)
  (6R)-5,10-methylene-5,6,7,8-tetrahydrofolate + 3-methyl-2-oxobutanoate + H2O = 2-dehydropantoate + (6S)-5,6,7,8-tetrahydrofolate
- PanE, Ketopantoate reductase (COG1893; EC 1.1.1.169): TSUB_RS03815 (WP_087024321.1, 294 aa)
  (R)-pantoate + NADP(+) = 2-dehydropantoate + NADPH + H(+)
- GadA, Aspartate 1-decarboxylase (COG0076; EC 4.1.1.11): TSUB_RS08345 (WP_087016092.1, 549 aa), TSUB_RS17390 (WP_087024868.1, 567 aa)
  L-aspartate + H(+) = beta-alanine + CO2
- PanC, Pantothenate synthetase (pantoate--beta-alanine ligase, AMP-forming) (COG0414; EC 6.3.2.1): TSUB_RS13815 (WP_087022078.1, 295 aa)
  (R)-pantoate + beta-alanine + ATP = (R)-pantothenate + AMP + diphosphate + H(+)
- CoaBC, Phosphopantothenoylcysteine synthetase (COG0452; EC 4.1.1.36;EC 6.3.2.5): TSUB_RS00715 (WP_087023391.1, 407 aa)
  N-[(R)-4-phosphopantothenoyl]-L-cysteine + H(+) = (R)-4'-phosphopantetheine + CO2; (R)-4'-phosphopantothenate + L-cysteine + CTP = N-[(R)-4-phosphopantothenoyl]-L-cysteine + CMP + diphosphate + H(+)
- CoaD, Phosphopantetheine adenylyltransferase (COG0669; EC 2.7.7.3): TSUB_RS00785 (WP_087023410.1, 159 aa)
  (R)-4'-phosphopantetheine + ATP + H(+) = 3'-dephospho-CoA + diphosphate
- CoaE, Dephospho-CoA kinase (COG0237; EC 2.7.1.24): TSUB_RS02305 (WP_087016587.1, 201 aa)
  3'-dephospho-CoA + ATP = ADP + CoA + H(+)
Not found in this genome: PanD (COG0853), aPPS (COG1701), CoaA (COG1072), PanK (COG5146), PoK (COG1829), CAB4 (COG1019)
